Homologous recombination - Pseudomonas beijingensis
KEGG pathway pbej03440
Organism: Pseudomonas beijingensis (Prokaryotes > Bacteria > other Gammaproteobacteria > Pseudomonas)
Genes are placed on KEGG's reference pathway by orthology. The organism may not use every step.
Only part of this genome's gene assignments is listed here.
Class: Genetic Information Processing > Replication and repair

## Genes
* pnp (PSH84_08810): polyribonucleotide nucleotidyltransferase [K00962; EC 2.7.7.8]
* ruvC (PSH84_02540): crossover junction endodeoxyribonuclease RuvC [K01159; EC 3.1.21.10]
* dnaB (PSH84_07520): replicative DNA helicase [K02314; EC 5.6.2.3]
* dnaG (PSH84_25925): DNA primase [K02316; EC 2.7.7.101]
* polA (PSH84_00180): DNA polymerase I [K02335; EC 2.7.7.7]
* PSH84_18140: 3'-5' exonuclease [K02342; EC 2.7.7.7]
* PSH84_24660: 3'-5' exonuclease [K02342; EC 2.7.7.7]
* dnaX (PSH84_13775): DNA polymerase III subunit gamma/tau [K02343; EC 2.7.7.7]
* PSH84_22990: DNA topoisomerase III [K03169; EC 5.6.2.1]
* PSH84_17170: AAA family ATPase [K03546]
* PSH84_17175: exonuclease SbcCD subunit D C-terminal domain-containing protein [K03547]
* recA (PSH84_10550): recombination protein RecA [K03553]
* recX (PSH84_10555): regulatory protein [K03565]
* recB (PSH84_08205): exodeoxyribonuclease V beta subunit [K03582; EC 3.1.11.5]
* recC (PSH84_08200): exodeoxyribonuclease V gamma subunit [K03583; EC 3.1.11.5]
* recO (PSH84_02040): DNA repair protein RecO (recombination protein O) [K03584]
* recF (PSH84_00015): DNA replication and repair protein RecF [K03629]
* recN (PSH84_08690): DNA repair protein RecN (Recombination protein N) [K03631]
* PSH84_06060: RecQ family ATP-dependent DNA helicase [K03654; EC 5.6.2.4]
* recG (PSH84_27975): ATP-dependent DNA helicase RecG [K03655; EC 5.6.2.4]
* recJ (PSH84_09905): single-stranded-DNA-specific exonuclease [K07462; EC 3.1.-.-]
